# Protein biosynthesis > ribosome biogenesis > large ribosomal subunit (LSU) > LSU proteome > component RPL23

Organism: Setaria viridis
Source: MapMan bin assignment (PLAZA 5.0)

Genes assigned to this bin (3):
- LOC117840293 (large ribosomal subunit protein uL14x/uL14z/uL14y)
- LOC117837807 (large ribosomal subunit protein uL14x/uL14z/uL14y)
- LOC117841533 (large ribosomal subunit protein uL14x/uL14z/uL14y)

Identifier: 17.1.2.1.23
Parent bin: Protein biosynthesis > ribosome biogenesis > large ribosomal subunit (LSU) > LSU proteome
